Organism: Malus domestica. PlantSEED functional roles with their genes and reactions; genes were assigned by protein similarity to curated Arabidopsis enzymes.

Anthranilate synthase, amidotransferase component (EC 4.1.3.27)
  genes: MDP0000128541, MDP0000144791
  L-Glutamine + Chorismate => Pyruvate + L-Glutamate + H+ + Anthranilate
Anthranilate synthase, aminase component (EC 4.1.3.27)
  genes: MDP0000728014, MDP0000180947, MDP0000176658, MDP0000187088, MDP0000895663
  L-Glutamine + Chorismate => Pyruvate + L-Glutamate + H+ + Anthranilate
Anthranilate phosphoribosyltransferase (EC 2.4.2.18)
  genes: MDP0000289473, MDP0000322419, MDP0000256567
  Anthranilate + PRPP => PPi + N-5-phosphoribosyl-anthranilate
Indole-3-glycerol phosphate synthase (EC 4.1.1.48)
  genes: MDP0000587103, MDP0000290958, MDP0000300536, MDP0000289149
  H+ + 1-(2-carboxyphenylamino)-1-deoxyribulose 5-phosphate => H2O + CO2 + Indoleglycerol phosphate
Tryptophan synthase beta chain (EC 4.2.1.20)
  genes: MDP0000391188, MDP0000490149, MDP0000593587, MDP0000212581
  L-Serine + indol => H2O + L-Tryptophan

PlantSEED subsystem: Tryptophan metabolism.
Class: Amino acids
MetaCyc pathways covered: L-tryptophan biosynthesis